Organism: Lotus japonicus
Source: MapMan bin assignment (PLAZA 5.0)

Genes assigned to this bin (2):
- LjContig00357g0020075
- Lj6g0025590

MapMan bin: Phytohormone action > brassinosteroid > biosynthesis > steroid 3-dehydrogenase (CPD)
Identifier: 11.3.1.2
Parent bin: Phytohormone action > brassinosteroid > biosynthesis
